Phosphatidylethanolamine biosynthesis in Sphingobacterium nematocida

Class: Phospholipid metabolism. Proteins placed by automatic annotation (unreviewed entries).

Sub-pathway: phosphatidylethanolamine from CDP-diacylglycerol
Step 2 of 2: phosphatidylserine decarboxylase (EC 4.1.1.65). Genes: psd (SAMN05660841_04040, A0A1T5GGS1)
  a 1,2-diacyl-sn-glycero-3-phospho-L-serine + H(+) = a 1,2-diacyl-sn-glycero-3-phosphoethanolamine + CO2 [RHEA:20828]
